Protein homeostasis > protein quality control > ER Quality Control (ERQC) machinery > BiP chaperone system > co-chaperone (ERdj3a)
Elaeis guineensis, MapMan bin assignment (PLAZA 5.0)

Identifier: 19.1.1.2.2
Parent bin: Protein homeostasis > protein quality control > ER Quality Control (ERQC) machinery > BiP chaperone system

Genes assigned to this bin (1):
- p5.00_sc00121_p0012
